# Peroxisome - Tolumonas auensis
KEGG pathway tau04146
Organism: Tolumonas auensis (Prokaryotes > Bacteria > other Gammaproteobacteria > Tolumonas)
Derived from the reference map by orthology, which does not show that the pathway is active here.
Class: Cellular Processes > Transport and catabolism

Genes
Tola_2323: isocitrate dehydrogenase, NADP-dependent [K00031; EC 1.1.1.42]
Tola_1951: AMP-dependent synthetase and ligase [K01897; EC 6.2.1.3]
Tola_2225: superoxide dismutase, Fe-Mn family [K04564; EC 1.15.1.1]
